Organism: Arboricoccus pini. Proteins placed by automatic annotation (unreviewed entries).

Sub-pathway: L-glutamate 5-semialdehyde from L-glutamate
Step 1 of 2: glutamate 5-kinase (EC 2.7.2.11). Genes: proB (SAMN07250955_101373, A0A212Q2L4)
  L-glutamate + ATP = L-glutamyl 5-phosphate + ADP [RHEA:14877]
Step 2 of 2: glutamate-5-semialdehyde dehydrogenase (EC 1.2.1.41). Genes: proA (SAMN07250955_101375, A0A212Q2Y9)
  L-glutamate 5-semialdehyde + phosphate + NADP(+) = L-glutamyl 5-phosphate + NADPH + H(+) [RHEA:19541]

Sub-pathway: L-proline from L-glutamate 5-semialdehyde
Step 1 of 1: pyrroline-5-carboxylate reductase (EC 1.5.1.2). Genes: proC (SAMN07250955_12014, A0A212S272)
  L-proline + NAD(+) = (S)-1-pyrroline-5-carboxylate + NADH + 2 H(+) [RHEA:14105]
  L-proline + NADP(+) = (S)-1-pyrroline-5-carboxylate + NADPH + 2 H(+) [RHEA:14109]

Pathway: L-proline biosynthesis (amino-acid biosynthesis) in Arboricoccus pini.
